L-isoleucine biosynthesis in Streptomyces eurocidicus

Class: Amino-acid biosynthesis. Proteins placed by automatic annotation (unreviewed entries).

Sub-pathway: 2-oxobutanoate from pyruvate
Step 1 of 3: (R)-citramalate synthase (EC 2.3.3.21). Genes: AF335_30005 (A0A2N8NNY5)
  pyruvate + acetyl-CoA + H2O = (3R)-citramalate + CoA + H(+) [RHEA:19045]

Sub-pathway: L-isoleucine from 2-oxobutanoate
Step 1 of 4: acetolactate synthase (EC 2.2.1.6). Genes: AF335_30140 (A0A2N8NP09), AF335_30135 (A0A2N8NP10)
  2 pyruvate + H(+) = (2S)-2-acetolactate + CO2 [RHEA:25249]
Step 2 of 4: ketol-acid reductoisomerase (NADP(+)) (EC 1.1.1.86); ketol-acid reductoisomerase [NAD(P)(+)] (EC 1.1.1.383). Genes: ilvC (AF335_30130, A0A2N8NP04)
  (2R)-2,3-dihydroxy-3-methylbutanoate + NADP(+) = (2S)-2-acetolactate + NADPH + H(+) [RHEA:22068]
  (2R,3R)-2,3-dihydroxy-3-methylpentanoate + NADP(+) = (S)-2-ethyl-2-hydroxy-3-oxobutanoate + NADPH + H(+) [RHEA:13493]
Step 3 of 4: dihydroxy-acid dehydratase (EC 4.2.1.9). Genes: ilvD (AF335_10610, A0A2N8NX45)
  (2R,3R)-2,3-dihydroxy-3-methylpentanoate = (S)-3-methyl-2-oxopentanoate + H2O [RHEA:27694]
  (2R)-2,3-dihydroxy-3-methylbutanoate = 3-methyl-2-oxobutanoate + H2O [RHEA:24809]
Step 4 of 4: branched-chain-amino-acid transaminase (EC 2.6.1.42). Genes: AF335_30015 (A0A2N8NNZ3)
  L-isoleucine + 2-oxoglutarate = (S)-3-methyl-2-oxopentanoate + L-glutamate [RHEA:24801]
  L-leucine + 2-oxoglutarate = 4-methyl-2-oxopentanoate + L-glutamate [RHEA:18321]
  L-valine + 2-oxoglutarate = 3-methyl-2-oxobutanoate + L-glutamate [RHEA:24813]
